Organism: Zea mays
Source: MapMan bin assignment (PLAZA 5.0)

Component MPC1 (3):
LOC100281867 LOC100286114 LOC542696

Component MPC2 (2):
- LOC100273562 (uncharacterized LOC100273562)
- LOC100285678 (uncharacterized LOC100285678)

MapMan bin: Solute transport > carrier-mediated transport > MPC pyruvate carrier complex
Identifier: 24.2.22
Parent bin: Solute transport > carrier-mediated transport
Child terms with annotated genes: Solute transport > carrier-mediated transport > MPC pyruvate carrier complex > component MPC1 (3); Solute transport > carrier-mediated transport > MPC pyruvate carrier complex > component MPC2 (2)
